Organism: Musa acuminata
Source: MapMan bin assignment (PLAZA 5.0)

Genes assigned to this bin (1):
- Ma01_g06920

MapMan bin: Coenzyme metabolism > FMN/FAD biosynthesis > FMN hydrolase
Identifier: 7.10.10
Parent bin: Coenzyme metabolism > FMN/FAD biosynthesis
